Pag.B07G001284.1.v3.1
Organism: Populus alba x Populus glandulosa

Ligands in cell-cell communication lists:
Pag.B03G002106.2.v3.1: listed by PlantPhoneDB; from orthologs